MapMan bin: RNA biosynthesis > transcriptional regulation > transcriptional repression > transcriptional repressor (TIE/SPL)
Species: Beta vulgaris subsp. vulgaris
Database: MapMan bin assignment (MapMan store resource 534)
Identifier: 15.5.51.4
Parent bin: RNA biosynthesis > transcriptional regulation > transcriptional repression

Genes assigned to this bin (4):
- bv4_085890_rouj
- bv4_093380_nuwu
- bv8_196910_pczf
- bv8_196920_xwao
